# Monobactam biosynthesis - Streptomyces profundus
KEGG pathway sprf00261
Organism: Streptomyces profundus (Prokaryotes > Bacteria > Actinomycetota > Streptomyces)
Genes are placed on KEGG's reference pathway by orthology. The organism may not use every step.
Class: Metabolism > Biosynthesis of other secondary metabolites

[Reactions]
L-4-Hydroxyphenylglycine + L-Arginine + L-Serine => Nocardicin G. 5 ATP + 3 L-4-Hydroxyphenylglycine + L-Arginine + L-Serine + H2O <=> 5 AMP + 5 Diphosphate + Nocardicin G + L-4-Hydroxyphenylglycyl-L-arginine (R10880). Catalysed by MbtH protein: K4G22_13415.
L-Aspartate => 4-Phospho-L-aspartate. ATP + L-Aspartate <=> ADP + 4-Phospho-L-aspartate (R00480, EC 2.7.2.4). Catalysed by aspartate kinase: K4G22_15695.
Sulfate => Adenylyl sulfate. ATP + Sulfate <=> Diphosphate + Adenylyl sulfate (R00529, EC 2.7.7.4). Catalysed by sulfate adenylyltransferase subunit 1: K4G22_25235; sulfate adenylyltransferase subunit 2: cysD (K4G22_25240).
Pyruvate + L-Aspartate 4-semialdehyde => (2S,4S)-4-Hydroxy-2,3,4,5-tetrahydrodipicolinate. L-Aspartate 4-semialdehyde + Pyruvate <=> (2S,4S)-4-Hydroxy-2,3,4,5-tetrahydrodipicolinate + H2O (R10147, EC 4.3.3.7). Catalysed by 4-hydroxy-tetrahydrodipicolinate synthase: K4G22_04360, dapA (K4G22_04410), K4G22_10985, dapA (K4G22_24375), K4G22_30205, K4G22_30360.
(2S,4S)-4-Hydroxy-2,3,4,5-tetrahydrodipicolinate => 2,3,4,5-Tetrahydrodipicolinate. 2,3,4,5-Tetrahydrodipicolinate + NAD+ + H2O <=> (2S,4S)-4-Hydroxy-2,3,4,5-tetrahydrodipicolinate + NADH + H+ (R04198, EC 1.17.1.8). Catalysed by 4-hydroxy-tetrahydrodipicolinate reductase: K4G22_02490, dapB (K4G22_24350).
(2S,4S)-4-Hydroxy-2,3,4,5-tetrahydrodipicolinate => 2,3,4,5-Tetrahydrodipicolinate. 2,3,4,5-Tetrahydrodipicolinate + NADP+ + H2O <=> (2S,4S)-4-Hydroxy-2,3,4,5-tetrahydrodipicolinate + NADPH + H+ (R04199, EC 1.17.1.8). Catalysed by 4-hydroxy-tetrahydrodipicolinate reductase: K4G22_02490, dapB.

[Other genes on the map]
K4G22_03710: aspartate-semialdehyde dehydrogenase [K00133; EC 1.2.1.11]
